Pentose and glucuronate interconversion in Bradyrhizobium archetypum

Class: Carbohydrate metabolism. Proteins placed by automatic annotation (unreviewed entries).

Member: mannonate dehydratase (EC 4.2.1.8). Genes: uxuA (HCN50_03285, A0A7Y4M067)
  D-mannonate = 2-dehydro-3-deoxy-D-gluconate + H2O [RHEA:20097]
